# Cellular respiration > tricarboxylic acid cycle > succinate dehydrogenase complex > components > component SDH5

Organism: Chenopodium quinoa
Source: MapMan bin assignment (PLAZA 5.0)

Genes assigned to this bin (2):
- LOC110709238 (succinate dehydrogenase subunit 5, mitochondrial-like)
- LOC110737771 (succinate dehydrogenase subunit 5, mitochondrial-like)

Identifier: 2.3.6.1.5
Parent bin: Cellular respiration > tricarboxylic acid cycle > succinate dehydrogenase complex > components
